Organism: Pseudogulbenkiania NH8B, genome GCF_000283535.1 (Betaproteobacteria); 4 of 4 orthologous groups of one pathway present.

- ProB, Glutamate 5-kinase (COG0263; EC 2.7.2.11): NH8B_RS01575 (WP_014085745.1, 372 aa)
  L-glutamate + ATP = L-glutamyl 5-phosphate + ADP
- ProA, Gamma-glutamyl phosphate reductase (COG0014; EC 1.2.1.41): NH8B_RS01025 (WP_014085655.1, 419 aa)
  L-glutamate 5-semialdehyde + phosphate + NADP(+) = L-glutamyl 5-phosphate + NADPH + H(+)
- ProC, Pyrroline-5-carboxylate reductase (COG0345; EC 1.5.1.2): NH8B_RS19435 (WP_014088765.1, 267 aa)
  (1) L-proline + NAD(+) = (S)-1-pyrroline-5-carboxylate + NADH + 2 H(+). (2) L-proline + NADP(+) = (S)-1-pyrroline-5-carboxylate + NADPH + 2 H(+)
- OCDMu, Ornithine cyclodeaminase (COG2423; EC 4.3.1.12): NH8B_RS01295 (WP_014085701.1, 312 aa), NH8B_RS12130 (WP_014087572.1, 337 aa), NH8B_RS12170 (WP_014087579.1, 312 aa)
  L-ornithine = L-proline + NH4(+)

Pathway or system: Proline biosynthesis.
